Vesicle trafficking > exocytic trafficking > Exocyst complex
Medicago truncatula, MapMan bin assignment (PLAZA 5.0)

Identifier: 22.5.1
Parent bin: Vesicle trafficking > exocytic trafficking
Child terms with annotated genes: Vesicle trafficking > exocytic trafficking > Exocyst complex > component EXO70 (30); Vesicle trafficking > exocytic trafficking > Exocyst complex > component SEC3 (3); Vesicle trafficking > exocytic trafficking > Exocyst complex > component SEC5 (2); Vesicle trafficking > exocytic trafficking > Exocyst complex > component SEC6 (1); Vesicle trafficking > exocytic trafficking > Exocyst complex > component SEC8 (2); Vesicle trafficking > exocytic trafficking > Exocyst complex > component SEC10 (1); Vesicle trafficking > exocytic trafficking > Exocyst complex > component SEC15 (3); Vesicle trafficking > exocytic trafficking > Exocyst complex > component EXO84 (5)

Vesicle trafficking > exocytic trafficking > Exocyst complex > component EXO70 (30):
- Medtr5g073920
- Medtr5g073770
- Medtr3g025900
- Medtr1g117090
- Medtr1g067480
- Medtr5g073820
- Medtr7g013770
- Medtr1g067460
- Medtr5g073620
- Medtr4g008260
- Medtr1g090620
- Medtr7g026630
- Medtr8g021330
- Medtr5g073460
- Medtr5g073960
- Medtr3g031130
- Medtr1g009620
- Medtr5g093530
- Medtr5g073480
- Medtr5g074130
- Medtr5g073900
- Medtr5g073450
- Medtr5g073780
- Medtr4g103540
- Medtr3g464010
- Medtr2g096230
- Medtr6g033310
- Medtr4g062330
- Medtr1g017910
- Medtr1g057560

Vesicle trafficking > exocytic trafficking > Exocyst complex > component SEC3 (3):
- Medtr1g021680
- Medtr3g082900
- Medtr3g111590

Vesicle trafficking > exocytic trafficking > Exocyst complex > component SEC5 (2):
Medtr1g096550, Medtr3g008090

Vesicle trafficking > exocytic trafficking > Exocyst complex > component SEC6 (1):
- Medtr4g024570

Vesicle trafficking > exocytic trafficking > Exocyst complex > component SEC8 (2):
- Medtr8g104855
- Medtr5g017640

Vesicle trafficking > exocytic trafficking > Exocyst complex > component SEC10 (1):
Medtr8g023330

Vesicle trafficking > exocytic trafficking > Exocyst complex > component SEC15 (3):
Medtr1g050505 Medtr1g087380 Medtr7g108785

Vesicle trafficking > exocytic trafficking > Exocyst complex > component EXO84 (5):
Medtr1g069620, Medtr1g111120, Medtr4g005930, Medtr4g083940, Medtr6g045363
